Inorganic Ion Transport and Metabolism in Pantoea stewartii
Subsystem of Pantoea.stewartii_4_model (LanCong07/maize), a genome-scale metabolic model of Pantoea stewartii. It holds 4 reactions and 3 genes.
The model file names no subsystems; reactions are grouped by the subsystem or pathway that their identifiers have in BiGG, VMH, KEGG or MetaCyc, so a group may be only a fragment of its pathway.

1. Ferroxidase (FEROpp), EC 1.16.3.1
   4 Fe2+ + 4 H+ + O2 -> 4 Iron (Fe3+) + 2 H2O  (periplasm)
   Genes: bin2_fa_18

2. Hydrogen sulfide oxidation (H2SO)
   Hydrogen sulfide + 2 O2 -> 2 H+ + Sulfate  (cytosol)
   Genes: none (spontaneous)

3. Potassium transport in via proton symport (periplasm) (Kt2pp)
   H+ [periplasm] + Potassium [periplasm] -> H+ [cytosol] + Potassium [cytosol]
   Genes: bin2_fa_10 or bin2_fa_3

4. Potassium transport out via proton antiport (periplasm) (Kt3pp)
   H+ [periplasm] + Potassium [cytosol] -> H+ [cytosol] + Potassium [periplasm]